AGORA2 Streptococcus oralis subsp tigurinus 1366: Phenylalanine metabolism
Organism: Streptococcus oralis subsp tigurinus 1366
10 reactions and 10 genes.

1. 3-deoxy-D-arabino-heptulosonate 7-phosphate synthetase, EC 4.1.2.15
   D-Erythrose 4-phosphate + H2O + Phosphoenolpyruvate => 2-Dehydro-3-deoxy-D-arabino-heptonate 7-phosphate + phosphate  (cytosol)
   Genes: (H353_RS14045 or H353_RS14050) and unknown genes

2. 3-dehydroquinate synthase, EC 4.2.3.4
   2-Dehydro-3-deoxy-D-arabino-heptonate 7-phosphate => 3-Dehydroquinate + phosphate  (cytosol)
   Genes: H353_RS10225

3. 3-dehydroquinate dehydratase, irreversible, EC 4.2.1.10
   3-Dehydroquinate => 3-Dehydroshikimate + H2O  (cytosol)
   Genes: H353_RS10235

4. shikimate dehydrogenase, EC 1.1.1.25
   3-Dehydroshikimate + H+ + NADPH <=> NADP+ + Shikimate  (cytosol)
   Genes: H353_RS10230

5. shikimate kinase, EC 2.7.1.71
   ATP + Shikimate => ADP + H+ + Shikimate 5-phosphate  (cytosol)
   Genes: H353_RS10195

6. 3-phosphoshikimate 1-carboxyvinyltransferase, EC 2.5.1.19
   Phosphoenolpyruvate + Shikimate 5-phosphate <=> 5-O-(1-Carboxyvinyl)-3-phosphoshikimate + phosphate  (cytosol)
   Genes: H353_RS10200

7. chorismate synthase, EC 4.2.3.5
   5-O-(1-Carboxyvinyl)-3-phosphoshikimate => chorismate + phosphate  (cytosol)
   Genes: H353_RS10220

8. L-arogenate:2-oxoglutarate aminotransferase, EC 2.6.1.57
   L-Arogenate + Oxaloacetate <=> L-aspartate + Prephenate  (cytosol)
   Genes: H353_RS18000

9. prephenate dehydratase, EC 4.2.1.51
   H+ + Prephenate => CO2 + H2O + keto-phenylpyruvate  (cytosol)
   Genes: H353_RS10190

10. Phenylalanine Transaminase, EC 2.6.1.1, 2.6.1.42, 2.6.1.5, 2.6.1.57, 2.6.1.58, 2.6.1.9
   2-Oxoglutarate + L-phenylalanine <=> L-glutamate + keto-phenylpyruvate  (cytosol)
   Genes: H353_RS18000